Organism: Pseudomonas fluorescens SBW25
Source: PFLU216595Cyc 22.5 (computationally predicted pathway/genome database)

Reactions in order:
1. acrylonitrile + H2O => acrylamide (EC 4.2.1.84)
   enzyme: nitrile hydratase subunit beta, encoded by nthB (PFLU_RS15640)
   enzyme: nitrile hydratase subunit alpha, encoded by nthA (PFLU_RS15635)
2. acrylamide + H2O => ammonium + acrylate (EC 3.5.1.4)
   enzyme: amidase, encoded by PFLU_RS19480, PFLU_RS16850, PFLU_RS17355, PFLU_RS15630, PFLU_RS15890, PFLU_RS23415

Genes (8): nthB, nthA, PFLU_RS19480, PFLU_RS16850, PFLU_RS17355, PFLU_RS15630, PFLU_RS15890, PFLU_RS23415

Pathway name: acrylonitrile degradation I

Identifier: PWY-7308
Pathway class: Acrylonitrile Degradation
Evidence: computational
